A KEGG organism pathway
Organism: Xiphophorus maculatus (southern platyfish) (Eukaryotes > Animals > Fishes > other Teleostei)
Derived from the reference map by orthology, which does not show that the pathway is active here.

## Reaction sequence 1 (genes listed for only part of it)
Step 1: L-Aspartate => Iminoaspartate. L-Aspartate + NAD+ <=> Iminoaspartate + NADH + H+ (R07410, EC 1.4.1.21). Catalysed by aspartate dehydrogenase: aspdh (102224340). Alternatively: L-Aspartate + NADP+ <=> Iminoaspartate + NADPH + H+ (R07407, EC 1.4.1.21). Catalysed by aspartate dehydrogenase: aspdh.
Step 2: Iminoaspartate => Quinolinate. Reaction R04292. No gene is listed for this step.
Step 3: Quinolinate => Nicotinate D-ribonucleotide. Nicotinate D-ribonucleotide + Diphosphate + CO2 <=> Quinolinate + 5-Phospho-alpha-D-ribose 1-diphosphate (R03348, EC 2.4.2.19). Catalysed by nicotinate-nucleotide pyrophosphorylase (carboxylating): qprt (102233076).
Step 4: Nicotinate D-ribonucleotide <=> Deamino-NAD+. ATP + Nicotinate D-ribonucleotide <=> Diphosphate + Deamino-NAD+ (R03005, EC 2.7.7.1, 2.7.7.18). Catalysed by nicotinamide mononucleotide adenylyltransferase: nmnat1 (102228472), nmnat2 (102229831), nmnat3 (102233219).
Step 5: Deamino-NAD+ => NAD+. ATP + Deamino-NAD+ + L-Glutamine + H2O <=> AMP + Diphosphate + NAD+ + L-Glutamate (R00257, EC 6.3.5.1). Catalysed by NAD+ synthase (glutamine-hydrolysing): nadsyn1 (102218416).

## Further reactions
Nicotinate D-ribonucleotide <=> Nicotinate. Nicotinate D-ribonucleotide + Diphosphate + ADP + Orthophosphate <=> Nicotinate + 5-Phospho-alpha-D-ribose 1-diphosphate + ATP + H2O + H+ (R01724, EC 6.3.4.21). Catalysed by nicotinate phosphoribosyltransferase: naprt (102230068).
Nicotinate D-ribonucleotide => Nicotinate D-ribonucleoside. Nicotinate D-ribonucleotide + H2O <=> Nicotinate D-ribonucleoside + Orthophosphate (R03346, EC 3.1.3.5). Catalysed by 5'-nucleotidase: nt5c2b (102221418), 102222115, nt5c2l1 (102224615), 102226241, nt5c1aa (102229367), nt5m (102229384), nt5c2a (102232732), 111611994; 5'-nucleotidase: nt5e (102219240).
Nicotinate D-ribonucleoside <=> Nicotinate. Nicotinate D-ribonucleoside + Orthophosphate <=> Nicotinate + alpha-D-Ribose 1-phosphate + H+ (R02295, EC 2.4.2.1). Catalysed by purine-nucleoside phosphorylase: pnp5a (102219004), pnp4a (102231012), pnp5b (102232520), pnp6 (102235967), pnp4b (102237313).
Nicotinate D-ribonucleoside => Nicotinate D-ribonucleotide. Nicotinate D-ribonucleotide + ADP <=> Nicotinate D-ribonucleoside + ATP (R03347, EC 2.7.1.173). Catalysed by nicotinamide/nicotinate riboside kinase: 102216674, mibp (102217512), 102223000, mibp2 (102234091).
Deamino-NAD+ => Nicotinate D-ribonucleotide. Deamino-NAD+ + H2O <=> AMP + Nicotinate D-ribonucleotide (R03004, EC 3.6.1.22, 3.6.1.9). Catalysed by ectonucleotide pyrophosphatase/phosphodiesterase family member 1/3: enpp1 (102229080), 102231330; NAD+ diphosphatase: nudt12 (102216534), nudt13 (102226440).
NAD+ => Nicotinamide. NAD+ + H2O <=> Nicotinamide + ADP-ribose (R00102, EC 3.2.2.6). Catalysed by ADP-ribosyl cyclase 1: 102227962, 102228215, 106699822; NAD(+) hydrolase SARM1: sarm1 (102224568).
1-Methylnicotinamide => N1-Methyl-4-pyridone-5-carboxamide. 1-Methylnicotinamide + Oxygen + H2O <=> N1-Methyl-4-pyridone-5-carboxamide + Hydrogen peroxide + H+ (R04085, EC 1.2.3.1). Catalysed by aldehyde oxidase: aox6 (102223145).
1-Methylnicotinamide => N1-Methyl-2-pyridone-5-carboxamide. 1-Methylnicotinamide + Oxygen + H2O <=> N1-Methyl-2-pyridone-5-carboxamide + Hydrogen peroxide + H+ (R08408, EC 1.2.3.1). Catalysed by aldehyde oxidase: aox6.
NAD+ => Nicotinamide D-ribonucleotide. NAD+ + H2O <=> AMP + Nicotinamide D-ribonucleotide (R00103, EC 3.6.1.22, 3.6.1.9). Catalysed by ectonucleotide pyrophosphatase/phosphodiesterase family member 1/3: enpp1, 102231330; NAD+ diphosphatase: nudt12, nudt13.
Nicotinamide D-ribonucleotide <=> NAD+. ATP + Nicotinamide D-ribonucleotide <=> Diphosphate + NAD+ (R00137, EC 2.7.7.1, 2.7.7.18). Catalysed by nicotinamide mononucleotide adenylyltransferase: nmnat1, nmnat2, nmnat3.
NAD+ => NADP+. ATP + NAD+ <=> ADP + NADP+ (R00104, EC 2.7.1.23). Catalysed by NAD+ kinase: nadka (102227420), nadk2 (102228861), nadkb (102237279).
NADP+ => Nicotinamide. NADP+ + Nicotinate <=> Nicotinamide + Nicotinic acid adenine dinucleotide phosphate (R00119, EC 2.4.99.20). Catalysed by ADP-ribosyl cyclase 1: 102227962, 102228215, 106699822.
NAD+ => Nicotinamide. NAD+ + Histone N6-acetyl-L-lysine + H2O <=> Nicotinamide + Histone-L-lysine + O-Acetyl-ADP-ribose + H+ (R10633, EC 2.3.1.286). Catalysed by NAD-dependent protein deacetylase sirtuin 1: sirt1 (102222322); NAD-dependent protein deacetylase sirtuin 2: sirt2 (102238400); NAD-dependent protein deacetylase sirtuin 3: sirt3 (102221405), si:dkey-103i16.6 (102237357); NAD-dependent protein deacetylase/lipoamidase sirtuin 4: sirt4 (102234128); NAD-dependent protein deacetylase sirtuin 5: sirt5 (102226825), 102227585; NAD-dependent protein deacetylase sirtuin 6: sirt6 (102238107); NAD-dependent protein deacetylase sirtuin 7: sirt7 (102222882).
NAD+ => Nicotinamide. NAD+ + Protein N6-acetyl-L-lysine + H2O <=> Nicotinamide + Protein lysine + O-Acetyl-ADP-ribose + H+ (R10634, EC 2.3.1.286). Catalysed by NAD-dependent protein deacetylase sirtuin 1: sirt1; NAD-dependent protein deacetylase sirtuin 2: sirt2; NAD-dependent protein deacetylase sirtuin 3: sirt3, si:dkey-103i16.6; NAD-dependent protein deacetylase/lipoamidase sirtuin 4: sirt4; NAD-dependent protein deacetylase sirtuin 5: sirt5, 102227585; NAD-dependent protein deacetylase sirtuin 6: sirt6; NAD-dependent protein deacetylase sirtuin 7: sirt7.
NAD+ <=> NADP+. NADPH + NAD+ + H+ <=> NADP+ + NADH + H+ (R13176, EC 7.1.1.1). Catalysed by proton-translocating NAD(P)+ transhydrogenase: 102222601, nnt (102226424).
Nicotinamide D-ribonucleotide <=> Nicotinamide. Nicotinamide D-ribonucleotide + Diphosphate <=> Nicotinamide + 5-Phospho-alpha-D-ribose 1-diphosphate (R01271, EC 2.4.2.12). Catalysed by nicotinamide phosphoribosyltransferase: nampt2 (102220339), nampt1 (102232015).
Nicotinamide D-ribonucleotide => Nicotinamide-beta-riboside. Nicotinamide D-ribonucleotide + H2O <=> Nicotinamide-beta-riboside + Orthophosphate (R02323, EC 3.1.3.5). Catalysed by 5'-nucleotidase: nt5c2b, 102222115, nt5c2l1, 102226241, nt5c1aa, nt5m, nt5c2a, 111611994; 5'-nucleotidase: nt5e.
Nicotinamide-beta-riboside <=> Nicotinamide. Nicotinamide-beta-riboside + Orthophosphate <=> Nicotinamide + alpha-D-Ribose 1-phosphate (R02294, EC 2.4.2.1). Catalysed by purine-nucleoside phosphorylase: pnp5a, pnp4a, pnp5b, pnp6, pnp4b.
Nicotinamide-beta-riboside => Nicotinamide D-ribonucleotide. ATP + Nicotinamide-beta-riboside <=> ADP + Nicotinamide D-ribonucleotide (R02324, EC 2.7.1.22). Catalysed by nicotinamide/nicotinate riboside kinase: 102216674, mibp, 102223000, mibp2.

The pathway described above: Nicotinate and nicotinamide metabolism - Xiphophorus maculatus (southern platyfish)
KEGG pathway xma00760
Class: Metabolism > Metabolism of cofactors and vitamins

## Modules complete in this genome
NAD biosynthesis, tryptophan => quinolinate => NAD (M00912)
